# RNA processing > RNA modification > tRNA methylation > TRM7-TRM732/TRM734 tRNA cytidine/guanosine-methyltransferase complex > component TRM734

Organism: Aegilops tauschii
Source: MapMan bin assignment (PLAZA 5.0)

Genes assigned to this bin (2):
- AET4Gv20878900
- AET0Gv20058800

Identifier: 16.5.7.2.3
Parent bin: RNA processing > RNA modification > tRNA methylation > TRM7-TRM732/TRM734 tRNA cytidine/guanosine-methyltransferase complex
